Secondary metabolism > phenolics > flavonoid biosynthesis > flavones
Carica papaya, MapMan bin assignment (PLAZA 5.0)

Identifier: 9.2.2.4
Parent bin: Secondary metabolism > phenolics > flavonoid biosynthesis
Child terms with annotated genes: Secondary metabolism > phenolics > flavonoid biosynthesis > flavones > type-I flavone synthase (1)

Secondary metabolism > phenolics > flavonoid biosynthesis > flavones > type-I flavone synthase (1):
Cpa.g.sc3.160
